Organism: Brassica napus. Proteins placed by automatic annotation (unreviewed entries).

Member: chlorophyllase (EC 3.1.1.14). Genes: BnaA06g13830D (GSBRNA2T00043008001, A0A078GXT5), BnaA09g16640D (GSBRNA2T00053125001, A0A078H612), BnaA02g18330D (GSBRNA2T00065743001, A0A078HIN9), BnaC05g15260D (GSBRNA2T00067802001, A0A078HP43), BnaCnng19750D (GSBRNA2T00097532001, A0A078ILD2)
  a chlorophyll + H2O = a chlorophyllide + phytol + H(+) [RHEA:19605]
Other members. Genes: BnaAnng28520D (GSBRNA2T00080411001, A0A078JT85)

Pathway: chlorophyll degradation (porphyrin-containing compound metabolism) in Brassica napus.
